Vascular smooth muscle contraction - Caloenas nicobarica (Nicobar pigeon)
KEGG pathway cnic04270
Organism: Caloenas nicobarica (Nicobar pigeon) (Eukaryotes > Animals > Birds > other Neoaves)
Derived from the reference map by orthology, which does not show that the pathway is active here.
Only part of this genome's gene assignments is listed here.
Class: Organismal Systems > Circulatory system

Interactions and regulation (reference wiring, genes placed by orthology)
* Key: -> activation, -| inhibition, => induced expression, =| repressed expression, --- binding, -+- dissociation, ..> indirect effect, -/- lost interaction, ... state change.
* Calcium cation -> CALM2 group (CALM2, CALM1, CALML4, 135995068 [CALM])
* CALM2 group -> MYLK4 group (MYLK4, MYLK, MYLK3, MYLK2, 135998140 [MYLK])
* MYLK4 group -> MYL6/MYL9 (phosphorylation)
* AGT -> AGTR1
* AGTR1 -> GNA11/136001328 [GNAQ]; GNA12/GNA13
* GNA11/136001328 [GNAQ] -> PLA2G12A group (PLA2G12A, PLA2G12B, PLA2G10, PLA2G3, PLA2G1B, PLA2G4F, PLA2G6, 135992809 [PLA2G], 135997450 [PLA2G], 135997451 [PLA2G], 135997452 [PLA2G], 135989934 [PLA2G4], 135989935 [PLA2G4], 135989938 [PLA2G4]); PLCB4 group (PLCB4, PLCB1, PLCB2, 136000261 [PLCB], 136000262 [PLCB])
* PLA2G12A group -> Arachidonate
* PLCB4 group -> D-myo-Inositol 1,4,5-trisphosphate; Diacylglycerol
* D-myo-Inositol 1,4,5-trisphosphate -> ITPR1/ITPR2
* Diacylglycerol -> PRKCA group (PRKCA, PRKCB, PRKCG, PRKCD, PRKCE, PRKCQ)
* PRKCA group -> BRAF/RAF1
* BRAF/RAF1 -> MAP2K1/MAP2K2 (phosphorylation)
* MAP2K1/MAP2K2 -> MAPK1 (phosphorylation)
* MAPK1 -> CALD1 (phosphorylation)
* GNA12/GNA13 -> AVPR1A/AVPR1B; ARHGEF12/ARHGEF11
* AVPR1A/AVPR1B -> GNA11/136001328 [GNAQ]
* ARHGEF12/ARHGEF11 -> RHOA
* RHOA -> ROCK1/ROCK2
* ROCK1/ROCK2 -| PPP1CB group (PPP1CB, PPP1CA, PPP1CC, PPP1R12A, PPP1R12B)
* PPP1CB group -| MYL6/MYL9 (dephosphorylation)
* L-Noradrenaline -> ADRA1A/ADRA1B/ADRA1D
* ADRA1A/ADRA1B/ADRA1D -> GNA11/136001328 [GNAQ]; GNA12/GNA13
* 20-HETE -| KCNMA1 group (KCNMA1, KCNMB1, KCNMB4, 135991688 [KCNMB2])
* the complex of MYL6/MYL9 + MYH11/MYH10/MYH9 --- ACTA2/ACTG2
* EDN1/EDN3 -> EDNRA
* EDNRA -> GNA11/136001328 [GNAQ]; GNA12/GNA13
* 135988538 [AVP] -> AVPR1A/AVPR1B
* Adenosine -> ADORA2A/ADORA2B
* ADORA2A/ADORA2B -> GNAS
* GNAS -> ADCY1 group (ADCY1, ADCY2, ADCY3, ADCY5, ADCY6, ADCY7, ADCY8, ADCY9)
* ADCY1 group -> 3',5'-Cyclic AMP
* 3',5'-Cyclic AMP -> PRKACB
* PRKACB -> KCNMA1 group
* PRKACB -| MYLK4 group; ITPR1/ITPR2
* CALCB -> CALCRL
* CALCRL -> GNAS
* 14,15-EET/11,12-EET/8,9-EET -> KCNMA1 group
* the complex of MYH11/MYH10/MYH9 + MYL6/MYL9 -+- ACTA2/ACTG2
* 135997587 [NPPA] -> NPR1
* NPR1 -> 3',5'-Cyclic GMP
* 3',5'-Cyclic GMP -> PRKG1
* PRKG1 -> KCNMA1 group; PPP1CB group
* PRKG1 -> IRAG1 (phosphorylation)
* IRAG1 -| ITPR1/ITPR2
* NPPC/135984485 [NPPC] -> NPR2/136002114 [NPR2]
* Nitric oxide -> GUCY1A1 group (GUCY1A1, GUCY1A2, GUCY1B1, 135991600 [GUCY1B])
* GUCY1A1 group -> 3',5'-Cyclic GMP

Genes
* MYLK4 (135985890): myosin-light-chain kinase [K00907; EC 2.7.11.18]
* MYLK (135990167): myosin-light-chain kinase [K00907; EC 2.7.11.18]
* MYLK3 (135992110): myosin-light-chain kinase [K00907; EC 2.7.11.18]
* MYLK2 (135995041): myosin-light-chain kinase [K00907; EC 2.7.11.18]
* 135998140: myosin-light-chain kinase [K00907; EC 2.7.11.18]
* PLA2G12A (135988382): secretory phospholipase A2 [K01047; EC 3.1.1.4]
* PLA2G12B (135991092): secretory phospholipase A2 [K01047; EC 3.1.1.4]
* 135992809: secretory phospholipase A2 [K01047; EC 3.1.1.4]
* PLA2G10 (135994432): secretory phospholipase A2 [K01047; EC 3.1.1.4]
* PLA2G3 (135995066): secretory phospholipase A2 [K01047; EC 3.1.1.4]
* PLA2G1B (135995331): secretory phospholipase A2 [K01047; EC 3.1.1.4]
* 135997450: secretory phospholipase A2 [K01047; EC 3.1.1.4]
* 135997451: secretory phospholipase A2 [K01047; EC 3.1.1.4]
* 135997452: secretory phospholipase A2 [K01047; EC 3.1.1.4]
* CALM2 (135986695): calmodulin [K02183]
* CALM1 (135989909): calmodulin [K02183]
* CALML4 (135992725): calmodulin [K02183]
* 135995068: calmodulin [K02183]
* PRKCA (135995995): classical protein kinase C alpha type [K02677; EC 2.7.11.13]
* ADRA1A (135998522): adrenergic receptor alpha-1A [K04135]
* ADRA1B (135993900): adrenergic receptor alpha-1B [K04136]
* ADRA1D (135987869): adrenergic receptor alpha-1D [K04137]
* AGTR1 (135991468): angiotensin II receptor type 1 [K04166]
* EDNRA (135988037): endothelin receptor type A [K04197]
* AVPR1A (135999536): arginine vasopressin receptor 1A [K04226]
* AVPR1B (135997131): arginine vasopressin receptor 1B [K04227]
* ADORA2A (135995389): adenosine receptor A2a [K04266]
* ADORA2B (135995614): adenosine receptor A2b [K04267]
* PRKACB (136001592): protein kinase A [K04345; EC 2.7.11.11]
* GNA12 (135994194): guanine nucleotide-binding protein subunit alpha-12 [K04346]
* BRAF (136003124): B-Raf proto-oncogene serine/threonine-protein kinase [K04365; EC 2.7.11.1]
* RAF1 (135993157): RAF proto-oncogene serine/threonine-protein kinase [K04366; EC 2.7.11.1]
* MAP2K1 (135992383): mitogen-activated protein kinase kinase 1 [K04368; EC 2.7.12.2]
* MAP2K2 (135999010): mitogen-activated protein kinase kinase 2 [K04369; EC 2.7.12.2]
* MAPK1 (135995149): mitogen-activated protein kinase 1/3 [K04371; EC 2.7.11.24]
* RHOA (135993258): Ras homolog gene family, member A [K04513]
* ROCK1 (135985241): Rho-associated protein kinase 1 [K04514; EC 2.7.11.39]
* CALCRL (135990388): calcitonin receptor-like [K04577]
* GNAS (135994639): guanine nucleotide-binding protein G(s) subunit alpha [K04632]
* 136001328: guanine nucleotide-binding protein G(q) subunit alpha [K04634]
* GNA11 (135998962): guanine nucleotide-binding protein subunit alpha-11 [K04635]
* GNA13 (135996160): guanine nucleotide-binding protein subunit alpha-13 [K04639]
* CACNA1C (135984542): voltage-dependent calcium channel L type alpha-1C [K04850]
* CACNA1D (135993182): voltage-dependent calcium channel L type alpha-1D [K04851]
* CACNA1F (135999736): voltage-dependent calcium channel L type alpha-1F [K04853]
* CACNA1S (135997229): voltage-dependent calcium channel L type alpha-1S [K04857]
* KCNMA1 (135990794): potassium large conductance calcium-activated channel subfamily M alpha member 1 [K04936]
* KCNMB1 (135994030): potassium large conductance calcium-activated channel subfamily M beta member 1 [K04937]
* 135991688: potassium large conductance calcium-activated channel subfamily M beta member 2 [K04938]
* KCNMB4 (135984401): potassium large conductance calcium-activated channel subfamily M beta member 4 [K04941]
* ITPR1 (135993176): inositol 1,4,5-triphosphate receptor type 1 [K04958]
* ITPR2 (135984500): inositol 1,4,5-triphosphate receptor type 2 [K04959]
* EDN3 (135994842): endothelin-3 [K05227]
* 135988538: arginine vasopressin [K05242]
* PLCB4 (135986526): phosphatidylinositol phospholipase C, beta [K05858; EC 3.1.4.11]
* PLCB1 (135986573): phosphatidylinositol phospholipase C, beta [K05858; EC 3.1.4.11]
* PLCB2 (135989333): phosphatidylinositol phospholipase C, beta [K05858; EC 3.1.4.11]
* 136000261: phosphatidylinositol phospholipase C, beta [K05858; EC 3.1.4.11]
* 136000262: phosphatidylinositol phospholipase C, beta [K05858; EC 3.1.4.11]
* PRKCD (135992876): novel protein kinase C delta type [K06068; EC 2.7.11.13]
* PPP1CB (135986734): serine/threonine-protein phosphatase PP1 catalytic subunit [K06269; EC 3.1.3.16]
* PPP1CA (135989446): serine/threonine-protein phosphatase PP1 catalytic subunit [K06269; EC 3.1.3.16]
* PPP1CC (135995121): serine/threonine-protein phosphatase PP1 catalytic subunit [K06269; EC 3.1.3.16]
* PPP1R12A (135986938): protein phosphatase 1 regulatory subunit 12A [K06270]
* PRKG1 (135991066): cGMP-dependent protein kinase 1 [K07376; EC 2.7.11.12]
* ARHGEF12 (135998736): Rho guanine nucleotide exchange factor 12 [K07532]
* ADCY1 (135985386): adenylate cyclase 1 [K08041; EC 4.6.1.1]
* ADCY2 (135985496): adenylate cyclase 2 [K08042; EC 4.6.1.1]
* ADCY3 (135987118): adenylate cyclase 3 [K08043; EC 4.6.1.1]
* ADCY5 (135990183): adenylate cyclase 5 [K08045; EC 4.6.1.1]
* ADCY6 (136000482): adenylate cyclase 6 [K08046; EC 4.6.1.1]
* ADCY7 (135991880): adenylate cyclase 7 [K08047; EC 4.6.1.1]
* ADCY8 (135984927): adenylate cyclase 8 [K08048; EC 4.6.1.1]
* ADCY9 (135994598): adenylate cyclase 9 [K08049; EC 4.6.1.1]
* AGT (135987274): angiotensinogen [K09821]
* MYH11 (135994342): myosin heavy chain 9/10/11/14 [K10352]
* MYH10 (135996093): myosin heavy chain 9/10/11/14 [K10352]
* MYH9 (135998768): myosin heavy chain 9/10/11/14 [K10352]
* ACTA2 (135991179): actin, aortic smooth muscle [K12313]
* ACTG2 (135998409): actin, gamma-enteric smooth muscle [K12315]
* GUCY1A1 (135987982): guanylate cyclase soluble subunit alpha [K12318; EC 4.6.1.2]
* GUCY1A2 (135993244): guanylate cyclase soluble subunit alpha [K12318; EC 4.6.1.2]
* GUCY1B1 (135988402): guanylate cyclase soluble subunit beta [K12319; EC 4.6.1.2]
* 135991600: guanylate cyclase soluble subunit beta [K12319; EC 4.6.1.2]
* NPR1 (136000173): atrial natriuretic peptide receptor 1 [K12323; EC 4.6.1.2]
* NPR2 (136001787): atrial natriuretic peptide receptor 2 [K12324; EC 4.6.1.2]
* 136002114: atrial natriuretic peptide receptor 2 [K12324; EC 4.6.1.2]
* CALD1 (135987349): caldesmon [K12327]
* PPP1R12B (135996973): protein phosphatase 1 regulatory subunit 12B [K12329]
* ARHGEF11 (135999965): Rho guanine nucleotide exchange factor 11 [K12331]
* CALCB (135989683): calcitonin [K12332]
* 135997587: natriuretic peptide A [K12334]
* 135984485: natriuretic peptide C [K12336]
* NPPC (135991633): natriuretic peptide C [K12336]
* IRAG1 (135988902): inositol 1,4,5-triphosphate receptor-associated 1 [K12337]
* MYL6 (136000459): myosin light chain 6 [K12751]
* MYL9 (135994705): myosin regulatory light chain 9 [K12755]
* PLA2G4F (135989263): cytosolic phospholipase A2 zeta [K16342; EC 3.1.1.4]
* 135989934: cytosolic phospholipase A2 epsilon-like [K16342; EC 3.1.1.4]
* 135989935: cytosolic phospholipase A2 epsilon-like [K16342; EC 3.1.1.4]
* 135989938: cytosolic phospholipase A2 epsilon-like [K16342; EC 3.1.1.4]
* PLA2G6 (135994589): calcium-independent phospholipase A2 [K16343; EC 3.1.1.4]
* EDN1 (135985753): endothelin-1 [K16366]
* ROCK2 (135986735): Rho-associated protein kinase 2 [K17388; EC 2.7.11.39]
* PRKCE (135986639): novel protein kinase C epsilon type [K18050; EC 2.7.11.13]
* PRKCQ (135985961): novel protein kinase C theta type [K18052; EC 2.7.11.13]
* PRKCB (135994152): classical protein kinase C beta type [K19662; EC 2.7.11.13]
* PRKCG (136002883): classical protein kinase C gamma type [K19663; EC 2.7.11.13]
